A KEGG organism pathway
Organism: Streptomyces collinus (Prokaryotes > Bacteria > Actinomycetota > Streptomyces)
Genes are placed on KEGG's reference pathway by orthology. The organism may not use every step.
Only part of this genome's gene assignments is listed here.

Reactions:
* Cholesterol => Cholest-4-en-3-one. Cholesterol + Oxygen <=> Cholest-4-en-3-one + Hydrogen peroxide (R01459, EC 1.1.3.6). Catalysed by cholesterol oxidase: B446_11180, B446_22445.
* Cholest-4-en-3-one => Delta4-Dafachronic acid. Cholest-4-en-3-one + 6 Reduced ferredoxin + 6 H+ + 3 Oxygen <=> Delta4-Dafachronic acid + 6 Oxidized ferredoxin + 4 H2O (R11357, EC 1.14.15.29). Catalysed by cholest-4-en-3-one 26-monooxygenase: B446_12240.
* 3-[(3aS,4S,7aS)-7a-Methyl-1,5-dioxo-octahydro-1H-inden-4-yl]propanoate => 3-[(3aS,4S,7aS)-7a-Methyl-1,5-dioxo-octahydro-1H-inden-4-yl]propanoyl-CoA. ATP + 3-[(3aS,4S,7aS)-7a-Methyl-1,5-dioxo-octahydro-1H-inden-4-yl]propanoate + CoA <=> AMP + Diphosphate + 3-[(3aS,4S,7aS)-7a-Methyl-1,5-dioxo-octahydro-1H-inden-4-yl]propanoyl-CoA (R10769, EC 6.2.1.41). Catalysed by HIP---CoA ligase: B446_16925.
* 3-[(3aS,4S,5R,7aS)-5-Hydroxy-7a-methyl-1-oxooctahydro-1H-inden-4-yl]-3-oxopropanoyl-CoA => Acetyl-CoA + (3aS,4S,5R,7aS)-5-Hydroxy-7a-methyl-1-oxooctahydro-1H-indene-4-carboxyl-CoA. 3-[(3aS,4S,5R,7aS)-5-Hydroxy-7a-methyl-1-oxooctahydro-1H-inden-4-yl]-3-oxopropanoyl-CoA + CoA <=> (3aS,4S,5R,7aS)-5-Hydroxy-7a-methyl-1-oxooctahydro-1H-indene-4-carboxyl-CoA + Acetyl-CoA (R13479, EC 2.3.1.16). Catalysed by acetyl-CoA acyltransferase: B446_06875, B446_10585, B446_12110, B446_12245, B446_28260.
* (3R)-2-(2-carboxyethyl)-3-methyl-6-oxocyclohex-1-ene-1-carboxyl-CoA => 9-Carboxy-6-methyl-3,7-dioxononanoyl-CoA. (3R)-2-(2-carboxyethyl)-3-methyl-6-oxocyclohex-1-ene-1-carboxyl-CoA + H2O <=> 9-Carboxy-6-methyl-3,7-dioxononanoyl-CoA (R13482, EC 4.1.-.-). Catalysed by COCHEA-CoA hydrolase alpha subunit: B446_10570.
* 9-Carboxy-6-methyl-3,7-dioxononanoyl-CoA => Acetyl-CoA + 7-Carboxy-4-methyl-5-oxoheptanoyl-CoA. 9-Carboxy-6-methyl-3,7-dioxononanoyl-CoA + CoA <=> 7-Carboxy-4-methyl-5-oxoheptanoyl-CoA + Acetyl-CoA (R13483, EC 2.3.1.16). Catalysed by acetyl-CoA acyltransferase: B446_06875, B446_10585, B446_12110, B446_12245, B446_28260.
* Delta4-Dafachronic acid => (25S)-3-Oxocholest-4-en-26-oyl-CoA. ATP + Delta4-Dafachronic acid + CoA <=> AMP + Diphosphate + (25S)-3-Oxocholest-4-en-26-oyl-CoA (R10770, EC 6.2.1.42). Catalysed by 3-oxocholest-4-en-26-oate---CoA ligase: B446_04725.
* (25R)-3-Oxocholest-4-en-26-oate => (25R)-3-Oxocholest-4-en-26-oyl-CoA. (25R)-3-Oxocholest-4-en-26-oate + ATP + CoA <=> (25R)-3-Oxocholest-4-en-26-oyl-CoA + AMP + Diphosphate (R13461, EC 6.2.1.42). Catalysed by 3-oxocholest-4-en-26-oate---CoA ligase: B446_04725.
* (25R)-3-Oxocholest-4-en-26-oyl-CoA <=> (25S)-3-Oxocholest-4-en-26-oyl-CoA (R13462, EC 5.1.99.4). Catalysed by alpha-methylacyl-CoA racemase: B446_30700.
* 3,24-Dioxocholest-4-en-26-oyl-CoA => Propanoyl-CoA + 3-Oxochol-4-en-24-oyl-CoA. 3,24-Dioxocholest-4-en-26-oyl-CoA + CoA <=> 3-Oxochol-4-en-24-oyl-CoA + Propanoyl-CoA (R13467, EC 2.3.1.16). Catalysed by acetyl-CoA acyltransferase: B446_06875, B446_10585, B446_12110, B446_12245, B446_28260.
* 3,22-Dioxochol-4-en-24-oyl-CoA => Acetyl-CoA + 3-Oxopregnene-20-carboxyl-CoA. 3,22-Dioxochol-4-en-24-oyl-CoA + CoA <=> 3-Oxopregnene-20-carboxyl-CoA + Acetyl-CoA (R13471, EC 2.3.1.16). Catalysed by acetyl-CoA acyltransferase: B446_06875, B446_10585, B446_12110, B446_12245, B446_28260.
* 3-Oxo-4,17-pregnadiene-20-carboxyl-CoA => 17-Hydroxy-3-oxo-4-pregnene-20-carboxyl-CoA. 3-Oxo-4,17-pregnadiene-20-carboxyl-CoA + H2O <=> 17-Hydroxy-3-oxo-4-pregnene-20-carboxyl-CoA (R13473, EC 4.2.1.-). Catalysed by 3-oxo-4,17-pregnadiene-20-carboxyl-CoA hydratase alpha subunit: B446_18695.

Name of this pathway: Steroid degradation - Streptomyces collinus
KEGG pathway sci00984
Class: Metabolism > Xenobiotics biodegradation and metabolism
